Organism: Candidatus Arsenophonus lipoptenae CB, genome GCF_001534665.1 (Gammaproteobacteria); 11 of 11 orthologous groups of one pathway present.

- MurA, UDP-N-acetylglucosamine enolpyruvyl transferase (COG0766; EC 2.5.1.7): AUT07_RS02180 (WP_066283596.1, 421 aa)
  phosphoenolpyruvate + UDP-N-acetyl-alpha-D-glucosamine = UDP-N-acetyl-3-O-(1-carboxyvinyl)-alpha-D-glucosamine + phosphate
- MurB, UDP-N-acetylmuramate dehydrogenase (COG0812; 1.3.1.98): AUT07_RS01780 (WP_066283410.1, 348 aa)
  UDP-N-acetyl-alpha-D-muramate + NADP(+) = UDP-N-acetyl-3-O-(1-carboxyvinyl)-alpha-D-glucosamine + NADPH + H(+)
- MurC, UDP-N-acetylmuramate-alanine ligase (COG0773; EC 6.3.2.8): AUT07_RS02740 (WP_204200681.1, 491 aa)
  UDP-N-acetyl-alpha-D-muramate + L-alanine + ATP = UDP-N-acetyl-alpha-D-muramoyl-L-alanine + ADP + phosphate + H(+)
- MurD, UDP-N-acetylmuramoylalanine-D-glutamate ligase (COG0771; EC 6.3.2.9): AUT07_RS02725 (WP_066284192.1, 438 aa)
  UDP-N-acetyl-alpha-D-muramoyl-L-alanine + D-glutamate + ATP = UDP-N-acetyl-alpha-D-muramoyl-L-alanyl-D-glutamate + ADP + phosphate + H(+)
- MurE, UDP-N-acetylmuramyl tripeptide synthase (COG0769; EC 6.3.2.13): AUT07_RS02710 (WP_066283821.1, 496 aa)
  UDP-N-acetyl-alpha-D-muramoyl-L-alanyl-D-glutamate + meso-2,6-diaminopimelate + ATP = UDP-N-acetyl-alpha-D-muramoyl-L-alanyl-gamma-D-glutamyl-meso-2,6-diaminopimelate + ADP + phosphate + H(+)
- MurF, UDP-N-acetylmuramyl pentapeptide synthase (COG0770; EC 6.3.2.10): AUT07_RS02715 (WP_066283822.1, 460 aa)
  UDP-N-acetyl-alpha-D-muramoyl-L-alanyl-gamma-D-glutamyl-L-lysine + D-alanyl-D-alanine + ATP = UDP-N-acetyl-alpha-D-muramoyl-L-alanyl-gamma-D-glutamyl-L-lysyl-D-alanyl-D-alanine + ADP + phosphate + H(+)
- Rfe, UDP-N-acetylmuramyl pentapeptide phosphotransferase/UDP-N-acetylglucosamine-1-phosphate transferase (COG0472; EC 2.7.8.13): AUT07_RS02720 (WP_066283824.1, 360 aa), AUT07_RS03230 (WP_066284212.1, 362 aa)
  UDP-N-acetyl-alpha-D-muramoyl-L-alanyl-gamma-D-glutamyl-L-lysyl-D-alanyl-D-alanine + di-trans,octa-cis-undecaprenyl phosphate = Mur2Ac(oyl-L-Ala-gamma-D-Glu-L-Lys-D-Ala-D-Ala)-di-trans,octa-cis-undecaprenyl diphosphate + UMP
- MurG, UDP-N-acetylglucosamine:LPS N-acetylglucosamine transferase (COG0707; EC 2.4.1.227): AUT07_RS02735 (WP_066283829.1, 355 aa)
  Mur2Ac(oyl-L-Ala-gamma-D-Glu-L-Lys-D-Ala-D-Ala)-di-trans,octa-cis-undecaprenyl diphosphate + UDP-N-acetyl-alpha-D-glucosamine = beta-D-GlcNAc-(1->4)-Mur2Ac(oyl-L-Ala-gamma-D-Glu-L-Lys-D-Ala-D-Ala)-di-trans,octa-cis-undecaprenyl diphosphate + UDP + H(+)
- MurI, Glutamate racemase (COG0796; EC 5.1.1.3): AUT07_RS02680 (WP_066283805.1, 273 aa)
  L-glutamate = D-glutamate
- DdlA, D-alanine-D-alanine ligase (COG1181; EC 6.3.2.4): AUT07_RS02745 (WP_066283832.1, 305 aa)
  2 D-alanine + ATP = D-alanyl-D-alanine + ADP + phosphate + H(+)
- Alr, Alanine racemase (COG0787; EC 5.1.1.1): AUT07_RS01160 (WP_066283090.1, 360 aa)
  L-alanine = D-alanine

Pathway or system: Mureine biosynthesis.
